Glutamate metabolism in Pseudoalteromonas ulvae TC14
Subsystem of EMBL GEMs Pseudoalteromonas ulvae TC14, a genome-scale metabolic model of Pseudoalteromonas ulvae TC14. It holds 6 reactions and 8 genes.
The model file names no subsystems; reactions are grouped by the subsystem or pathway that their identifiers have in BiGG, VMH, KEGG or MetaCyc, so a group may be only a fragment of its pathway.

1. Glutaminase (GLUNpp), EC 6.3.5.5
   L-Glutamine + H2O => L-Glutamate + Ammonium  (periplasm)
   Genes: WP_086745086.1

2. Glutamine synthetase (GLNS), EC 6.3.1.2
   ATP + L-Glutamate + Ammonium => ADP + L-Glutamine + H+ + Phosphate  (cytosol)
   Genes: WP_086744804.1

3. Glutaminase (GLUN), EC 6.3.5.5
   L-Glutamine + H2O => L-Glutamate + Ammonium  (cytosol)
   Genes: WP_086743080.1 or WP_086745746.1

4. Glutamate Decarboxylase (GLUDC), EC 4.1.1.15
   L-Glutamate + H+ => 4-Aminobutanoate + CO2  (cytosol)
   Genes: WP_086745932.1

5. Glutamate dehydrogenase  NAD (GLUDxi), EC 1.4.1.4
   L-Glutamate + H2O + NAD+ => 2-Oxoglutarate + H+ + NADH + Ammonium  (cytosol)
   Genes: WP_086744946.1

6. Glutamate synthase (NADPH) (GLUSy), EC 1.4.1.13
   2-Oxoglutarate + L-Glutamine + H+ + NADPH => 2 L-Glutamate + NADP+  (cytosol)
   Genes: WP_086743641.1 and WP_086743642.1

Genes: WP_086744804.1, WP_086745932.1, WP_086744946.1, WP_086743080.1, WP_086745746.1, WP_086745086.1, WP_086743641.1, WP_086743642.1